Organism: Flavobacterium fluvii. Proteins placed by automatic annotation (unreviewed entries).

Sub-pathway: pyridoxine 5'-phosphate from D-erythrose 4-phosphate
Step 3 of 5: phosphoserine transaminase (EC 2.6.1.52). Genes: serC (SAMN05443549_102296, A0A1M5HMI5)
  4-(phosphooxy)-L-threonine + 2-oxoglutarate = (R)-3-hydroxy-2-oxo-4-phosphooxybutanoate + L-glutamate [RHEA:16573]
  O-phospho-L-serine + 2-oxoglutarate = 3-phosphooxypyruvate + L-glutamate [RHEA:14329]
Step 5 of 5: pyridoxine 5'-phosphate synthase (EC 2.6.99.2). Genes: pdxJ (SAMN05443549_1011032, A0A1M5G0G1)
  3-amino-2-oxopropyl phosphate + 1-deoxy-D-xylulose 5-phosphate = pyridoxine 5'-phosphate + phosphate + 2 H2O + H(+) [RHEA:15265]

Pathway: pyridoxine 5'-phosphate biosynthesis (cofactor biosynthesis) in Flavobacterium fluvii.
